Phytoene biosynthesis in Okibacterium fritillariae

Class: Carotenoid biosynthesis. Proteins placed by automatic annotation (unreviewed entries).

Other members. Genes: SAMN06309945_2846 (A0A1T5L0W3)
